KEAP1-NFE2L2 pathway

Organism: Rattus norvegicus
Source: Reactome R-RNO-9755511

Inferred computationally, by protein orthology, from the curated human pathway; names of forms and residue numbers follow that pathway's proteins.

Parent pathway: Cellular response to chemical stress
Contains the pathways:
- Nuclear events mediated by NFE2L2
- Regulation of BACH1 activity

Evidence (PubMed): 29450944, 32640524, 32582032, 30610225, 29507103, 32284348, 32649885

Steps, following the curated links (steps without a link are placed after those that make their inputs):

Step 1. NFE2L2 inducers bind to KEAP1:CUL3:RBX1:NFE2L2
Reaction: KEAP1:NEDD8-CUL3:RBX1:NFE2L2 + NFE2L2 inducers → NFE2L2 inducers:KEAP1:CUL3:RBX1:NFE2L2
Compartment: cytosol
Where:
  KEAP1:NEDD8-CUL3:RBX1:NFE2L2 = complex of NFE2L2, 2 KEAP1:NEDD8-CUL3:RBX1
  KEAP1:NEDD8-CUL3:RBX1 = complex of G76-NEDD8-K712-CUL3, RBX1, KEAP1
  G76-NEDD8-K712-CUL3: with neddylated lysine at 712
  NFE2L2 inducers = any of sulforaphane, MMF, DMF
  sulforaphane = sulforaphane [Guide to Pharmacology:6569]
  MMF = monomethyl fumarate [Guide to Pharmacology:5786]
  DMF = dimethyl fumarate [Guide to Pharmacology:7045]
  NFE2L2 inducers:KEAP1:CUL3:RBX1:NFE2L2 = complex of KEAP1:NEDD8-CUL3:RBX1:NFE2L2, NFE2L2 inducers
Evidence (PubMed): 14764894, 14585973, 32672401, 32152852, 25900414, 32284348, 24623127, 21391649, 25793262, 16359182, 18504070, 32629403, 33009401, 30610225, 32111265, 29111351, 30599261, 33013262, 33791708

Step 2. KEAP1:NEDD8-CUL3:RBX1 complex ubiquitinates NFE2L2
Reaction: KEAP1:NEDD8-CUL3:RBX1:NFE2L2 + 3 ubiquitin → ub-NFE2L2:KEAP1:NEDD8-CUL3:RBX1
Compartment: cytosol
Catalysed by: KEAP1:NEDD8-CUL3:RBX1:NFE2L2, ubiquitin protein ligase activity (active unit: RBX1) (EC 2.3.2.-)
Inhibited by: NFE2L2 inducers:KEAP1:CUL3:RBX1:NFE2L2 | ROS
Where:
  ubiquitin = any of Uba52(1-76), Ubc(1-76), UBB(1-76), Rps27a(1-76)
  ub-NFE2L2:KEAP1:NEDD8-CUL3:RBX1 = complex of ub-NFE2L2, 2 KEAP1:NEDD8-CUL3:RBX1
  ub-NFE2L2: with ubiquitinylated lysine
  ROS = reactive oxygen species
Evidence (PubMed): 15367669, 32284348, 15282312
Followed by: step 4

Step 3. UBXN7 binds VCP hexamer:UBF1:NPLOC4
Reaction: NPLOC4:UFD1:VCP hexamer + UBXN7 → UBXN7:NPLOC4:UBF1:VCP hexamer
Compartment: cytosol
Where:
  NPLOC4:UFD1:VCP hexamer = complex of NPLOC4:UFD1, VCP hexamer
  NPLOC4:UFD1 = complex of UFD1, NPLOC4
  VCP hexamer = complex of 6 VCP
  UBXN7:NPLOC4:UBF1:VCP hexamer = complex of NPLOC4:UFD1, VCP hexamer, UBXN7
Evidence (PubMed): 28115426, 18775313
Followed by: step 4

Step 4. UBXN7:UBF1:NPLOC4:VCP hexamer binds NFE2L2:CRL3 complex
Reaction: ub-NFE2L2:KEAP1:NEDD8-CUL3:RBX1 + UBXN7:NPLOC4:UBF1:VCP hexamer → ub-NFE2L2:KEAP1:NEDD8-CUL3:RBX1:UBXN7:UBF1:NPLOC4:VCP hexamer
Compartment: cytosol
Where:
  ub-NFE2L2:KEAP1:NEDD8-CUL3:RBX1:UBXN7:UBF1:NPLOC4:VCP hexamer = complex of ub-NFE2L2:KEAP1:NEDD8-CUL3:RBX1, UBXN7:NPLOC4:UBF1:VCP hexamer
Evidence (PubMed): 28115426, 15652483, 33444648, 10811609, 29153394, 11733065
Followed by: step 5

Step 5. Ubiquitinated NFE2L2 is extracted from CRL3 complex for degradation
Reaction: ub-NFE2L2:KEAP1:NEDD8-CUL3:RBX1:UBXN7:UBF1:NPLOC4:VCP hexamer → ub-NFE2L2 + UBXN7:NPLOC4:UBF1:VCP hexamer + 2 KEAP1:NEDD8-CUL3:RBX1
Compartment: cytosol
Evidence (PubMed): 28115426, 33444648, 29153394
Followed by: step 12

Step 6. p-S349 SQSTM1 oligomer binds KEAP1:CUL3:RBX1
Reaction: p-S349 SQSTM1 oligomer + KEAP1:NEDD8-CUL3:RBX1 → p-S349 SQSTM1 oligomer:KEAP1:NEDD8-CUL3:RBX1
Compartment: cytosol
Where:
  p-S349 SQSTM1 oligomer = complex of 3 p-S349 SQSTM1 (Sqstm1)
  p-S349 SQSTM1 (Sqstm1): with O-phospho-L-serine at 349
  p-S349 SQSTM1 oligomer:KEAP1:NEDD8-CUL3:RBX1 = complex of p-S349 SQSTM1 oligomer, KEAP1:NEDD8-CUL3:RBX1
Evidence (PubMed): 25040165, 20378532, 20452972, 23274085, 32284348, 28380357, 26117325, 24011591
Followed by: step 7

Step 7. KEAP1:CUL3:RBX1 ubiquitinates p-S349 SQSTM1 oligomer
Reaction: 3 ubiquitin + p-S349 SQSTM1 oligomer:KEAP1:NEDD8-CUL3:RBX1 → ub-K420 p-S349 SQSTM1 oligomer:KEAP1:NEDD8-CUL3:RBX1
Compartment: cytosol
Catalysed by: p-S349 SQSTM1 oligomer:KEAP1:NEDD8-CUL3:RBX1, ubiquitin protein ligase activity (active unit: RBX1) (EC 2.3.2.-)
Where:
  ub-K420 p-S349 SQSTM1 oligomer:KEAP1:NEDD8-CUL3:RBX1 = complex of KEAP1:NEDD8-CUL3:RBX1, ub-K420 p-S349 SQSTM1 oligomer
  ub-K420 p-S349 SQSTM1 oligomer = complex of 3 phospho-ub K420 p-S349 SQSTM1 (Sqstm1)
  phospho-ub K420 p-S349 SQSTM1 (Sqstm1): with O-phospho-L-serine at 349, ubiquitinylated lysine at 420
Evidence (PubMed): 20378532, 29233872, 28380357, 32284348, 26117325
Followed by: step 8

Step 8. SESN1,SESN1 bind SQSTM1 and KEAP1
Reaction: ub-K420 p-S349 SQSTM1 oligomer:KEAP1:NEDD8-CUL3:RBX1 + SESN1,2 → SESN1,2:ub-K420 p-S349 SQSTM1 oligomer:KEAP1:NEDD8-CUL3:RBX1
Compartment: cytosol
Where:
  SESN1,2 = any of SESN1-1, SESN2
  SESN1,2:ub-K420 p-S349 SQSTM1 oligomer:KEAP1:NEDD8-CUL3:RBX1 = complex of SESN1,2, ub-K420 p-S349 SQSTM1 oligomer:KEAP1:NEDD8-CUL3:RBX1
Evidence (PubMed): 25040165, 23274085
Followed by: step 9

Step 9. CUL3:RBX1 ubiquitinates KEAP1
Reaction: 3 ubiquitin + SESN1,2:ub-K420 p-S349 SQSTM1 oligomer:KEAP1:NEDD8-CUL3:RBX1 → SESN1,SESN2:ub-K420 p-S349 SQSTM1 oligomer:ub-KEAP1:CUL3:RBX1
Compartment: cytosol
Catalysed by: SESN1,2:ub-K420 p-S349 SQSTM1 oligomer:KEAP1:NEDD8-CUL3:RBX1, ubiquitin protein ligase activity (active unit: RBX1) (EC 2.3.2.-)
Where:
  SESN1,SESN2:ub-K420 p-S349 SQSTM1 oligomer:ub-KEAP1:CUL3:RBX1 = complex of ub-KEAP1:NEDD8-CUL3:RBX1, SESN1,2, ub-K420 p-S349 SQSTM1 oligomer
  ub-KEAP1:NEDD8-CUL3:RBX1 = complex of G76-NEDD8-K712-CUL3, ub-KEAP1, RBX1
  ub-KEAP1: with ubiquitinylated lysine
Evidence (PubMed): 15983046, 22872865
Followed by: step 10

Step 10. MAP1LC3B binds KEAP1 and SQSTM1
Reaction: SESN1,SESN2:ub-K420 p-S349 SQSTM1 oligomer:ub-KEAP1:CUL3:RBX1 + Map1lc3b(2-120) → MAP1LC3B:SESN1,SESN2:ub-K420 p-S349 SQSTM1 oligomer:ub-KEAP1:CUL3:RBX1
Compartment: cytosol
Where:
  MAP1LC3B:SESN1,SESN2:ub-K420 p-S349 SQSTM1 oligomer:ub-KEAP1:CUL3:RBX1 = complex of SESN1,SESN2:ub-K420 p-S349 SQSTM1 oligomer:ub-KEAP1:CUL3:RBX1, Map1lc3b(2-120)
Evidence (PubMed): 25040165, 16286508, 23274085, 28380357, 26117325
Followed by: step 11

Step 11. RBX1:CUL3 dissociates from forming autophagosome
Reaction: MAP1LC3B:SESN1,SESN2:ub-K420 p-S349 SQSTM1 oligomer:ub-KEAP1:CUL3:RBX1 → MAP1LC3B:SESN1,2:ub K420 p-S349 SQSTM1 oligomer:ub-KEAP1 + NEDD8-CUL3:RBX1
Compartment: cytosol
Where:
  MAP1LC3B:SESN1,2:ub K420 p-S349 SQSTM1 oligomer:ub-KEAP1 = complex of ub-KEAP1, Map1lc3b(2-120), SESN1,2, ub-K420 p-S349 SQSTM1 oligomer
  NEDD8-CUL3:RBX1 = complex of G76-NEDD8-K712-CUL3, RBX1
Evidence (PubMed): 15983046, 20452972, 20495340, 22872865

Step 12. 26S proteasome degrades Ub-NFE2L2
Reaction: ub-NFE2L2 → ubiquitin
Compartment: cytosol
Catalysed by: 26S proteasome, endopeptidase activity
Where:
  26S proteasome = complex of 20S core particle, 19S regulatory particle
  20S core particle = complex of 2 20S CP outer ring, 2 20S CP inner ring
  20S CP outer ring = complex of PSMA2, PSMA4, PSMA3, PSMA5, PSMA7, PSMA6, PSMA1
  20S CP inner ring = complex of PSMB2, PSMB4, PSMB1, Homologues of PSMB6, PSMB3, PSMB5, PSMB7
  Homologues of PSMB6 = any of Psmb6l1(35-239), PSMB6
  19S regulatory particle = complex of 19S RP base, 19S RP lid
  19S RP base = complex of PSMC2:PSMC1:PSMD2, ADRM1, PSMC4:PSMC5, PSMC3:PSMC6, PSMD1
  PSMC2:PSMC1:PSMD2 = complex of PSMC2:PSMC1, PSMD2
  PSMC2:PSMC1 = complex of PSMC1, PSMC2
  PSMC4:PSMC5 = complex of PSMC5, PSMC4
  PSMC3:PSMC6 = complex of PSMC3, Ghost homologue of PSMC6
  19S RP lid = complex of PSMD8, 19S RP lid particle 2
  19S RP lid particle 2 = complex of 19S RP Lid Module 1, 19S RP lid particle 3
  19S RP Lid Module 1 = complex of PSMD11, PSMD7:PSMD12:PSMD13:PSMD14
  PSMD7:PSMD12:PSMD13:PSMD14 = complex of PSMD12, PSMD13, Q4V8E2, PSMD7
  19S RP lid particle 3 = complex of A0A8I5ZNE7, Ghost homologue of SEM1, PSMD6
Evidence (PubMed): 12682069, 15282312

Step 13. TRIM21 ubiquitinates SQSTM1
Reaction: 3 ubiquitin + SQSTM1 → K7 ub-SQSTM1 (Sqstm1)
Compartment: cytosol
Catalysed by: TRIM21, ubiquitin protein ligase activity (EC 2.3.2.-)
Where:
  K7 ub-SQSTM1 (Sqstm1): with ubiquitinylated lysine at 7
Evidence (PubMed): 26942676, 32284348

Step 14. SQSTM1 oligomerizes
Reaction: 3 SQSTM1 → SQSTM1 oligomer
Compartment: cytosol
Inhibited by: K7 ub-SQSTM1 (Sqstm1)
Where:
  SQSTM1 oligomer = complex of 3 SQSTM1
Evidence (PubMed): 16286508, 29233872, 21220506, 25921531

Step 15. MUL1 ubiquitinates UBXN7
Reaction: 3 ubiquitin + UBXN7 → ub-UBXN7
Compartment: cytosol
Catalysed by: MUL1 dimer [mitochondrial outer membrane], ubiquitin protein ligase activity (EC 2.3.2.-)
Where:
  ub-UBXN7: with ubiquitinylated lysine at 14, ubiquitinylated lysine at 412
  MUL1 dimer = complex of 2 MUL1
Evidence (PubMed): 28115426, 33444648, 10535940, 12538644, 15367669, 32005965, 10878807, 12101228, 15282312, 15572695, 9887101, 10973499, 15601839
Followed by: step 16

Step 16. ub UBXN7 is degraded by the 26S proteasome
Reaction: ub-UBXN7 → ubiquitin
Compartment: cytosol
Catalysed by: 26S proteasome, endopeptidase activity
Evidence (PubMed): 33444648, 32005965

Step 17. NRF2 translocates into nucleus
Reaction: p-NFE2L2 [cytosol] → p-NFE2L2 [nucleoplasm]
Activators (+): Active AKT [cytosol]
Where:
  p-NFE2L2 = any of phospho-Nfe2l2 {O-phospho-L-serine, O-phospho-L-threonine}
  Active AKT = any of p-T308,S473-AKT1 (Akt1), Phospho-Akt2, Phospho-Akt3
  p-T308,S473-AKT1 (Akt1): with O-phospho-L-threonine at 308, O-phospho-L-serine at 473
  Phospho-Akt2: with O-phospho-L-threonine at 309, O-phospho-L-serine at 474
  Phospho-Akt3: with O-phospho-L-threonine at 305, O-phospho-L-serine at 472
Evidence (PubMed): 24298019, 29450944, 16962933, 33859744, 32640524, 14688281, 29526543, 22789539, 18238777, 17979524, 21734707
Leads on, in another pathway, to: NFE2L2 binds CREBBP,EP300 (in Nuclear events mediated by NFE2L2); PRKAA2 phosphorylates nuclear NFE2L2 (in Nuclear events mediated by NFE2L2); GSK3B phosphorylates p-NFE2L2 (in GSK3B and BTRC:CUL1-mediated-degradation of NFE2L2)

Step 18. PRKCI phosphorylates NFE2L2
Reaction: ATP + NFE2L2 → phospho-Nfe2l2 {O-phospho-L-serine at 40} + ADP
Compartment: cytosol
Catalysed by: PRKCI, protein serine/threonine kinase activity (EC 2.7.11.-)
Evidence (PubMed): 12700136

Participating genes (sub-pathways included) (63): A0A8I5ZNE7, Adrm1, Akt1, Akt2, Akt3, Bach1, Btrc, Crebbp, Cul1, Cul3, Ep300, Gsk3b, Keap1, Map1lc3b, Mul1, Nfe2l2, Nploc4, Prdx1, Prkaa2, Prkci, Psma1, Psma2, Psma3, Psma4, Psma5, Psma6, Psma7, Psmb1, Psmb2, Psmb3, Psmb4, Psmb5, Psmb6, Psmb6l1, Psmb7, Psmc1, Psmc2, Psmc3, Psmc4, Psmc5, Psmd1, Psmd11, Psmd12, Psmd13, Psmd2, Psmd6, Psmd7, Psmd8, Q4V8E2, Rbx1, Rps27a, Sesn1, Sesn2, Skp1, Sqstm1, Srxn1, Trim21, Uba52, Ubb, Ubc, Ubxn7, Ufd1, Vcp